Organism: Homo sapiens
Category: Metabolite Pathway / Metabolic

Summary:
3-Oxononanoylcarnitine is an acylcarnitine. The general role of acylcarnitines is to transport acyl-groups, organic acids and fatty acids, from the cytoplasm into the mitochondria so that they can be broken down to produce energy. As part of this process, 3-oxononanoic acid is first transported into the cell via the long-chain fatty acid transport protein 1 (FATP1). Once inside the cell it undergoes a reaction to form an acyl-CoA derivative called 3-oxononanoyl-CoA. This reaction is facilitated by the long-chain fatty-acid CoA ligase 1 protein, which adds a CoA moiety to appropriate acyl groups. Many acyl-CoA groups will then further react with other zwitterionic compounds such as carnitine (to form acylcarnitines) and amino acids (to form acyl amides). The carnitine needed to form acylcarnitines inside the cell is transported into the cell by the organic cation/carnitine transporter 2. In forming an acylcarnitine derivative, 3-oxononanoyl-CoA reacts with L-carnitine to form 3-oxononanoylcarnitine. This reaction is catalyzed by carnitine O-palmitoyltransferase. This enzyme resides in the mitochondrial outer membrane. While this reaction takes place, the 3-oxononanoylcarnitine is moved into the mitochondrial intermembrane space. Following the reaction, the newly synthesized acylcarnitine is transported into the mitochondrial matrix by a mitochondrial carnitine/acylcarnitine carrier protein found in the mitochondrial inner membrane. Once in the matrix, 3-oxononanoylcarnitine can react with the carnitine O-palmitoyltransferase 2 enzyme found in the mitochondrial inner membrane to once again form 3-oxononanoyl-CoA and L-carnitine. 3-Oxononanoyl-CoA then enters into the mitochondrial beta-oxidation pathway to form aceytl-CoA. Acetyl-CoA can go on to enter the TCA cycle, or it can react with L-carnitine to form L-acetylcarnitine in a reaction catalyzed by Carnitine O-acetyltransferase. This reaction can occur in both directions, and L-acetylcarnitine and CoA can react to form acetyl-CoA and L-carnitine in certain circumstances. Finally, acetyl-CoA in the cytosol can be catalyzed by acetyl-CoA carboxylase 1 to form malonyl-CoA, which inhibits the action of carnitine O-palmitoyltransferase 1, thereby preventing 3-oxononanoylcarnitine from forming and thereby preventing it from being transported into the mitochondria.

Reactions among these elements:
1. Malonyl-CoA => Acetyl-CoA + Carbon dioxide; catalyst: Malonyl-CoA decarboxylase, mitochondrial (MLYCD)
2. Acetyl-CoA + L-Carnitine <=> L-Acetylcarnitine + Coenzyme A; catalyst: Carnitine O-acetyltransferase (CRAT)
3. L-Acetylcarnitine + L-Carnitine => Acetyl-CoA + Coenzyme A; catalyst: Carnitine O-acetyltransferase (CRAT)
4. Acetyl-CoA => Malonyl-CoA; catalyst: Acetyl-CoA carboxylase 1 (ACACA)

Proteins:
Carnitine O-palmitoyltransferase 1, liver isoform (CPT1A, P50416); Long-chain fatty acid transport protein 1 (SLC27A1, Q6PCB7); Mitochondrial carnitine/acylcarnitine carrier protein (SLC25A20, O43772); Long-chain-fatty-acid--CoA ligase 1 (ACSL1, P33121); Acetyl-CoA carboxylase 1 (ACACA, Q13085); Malonyl-CoA decarboxylase, mitochondrial (MLYCD, O95822); Carnitine O-palmitoyltransferase 2, mitochondrial (CPT2, P23786); Carnitine O-acetyltransferase (CRAT, P43155); Transporter

Genes in the diagram:
SLC22A5

Compounds and other labels in the diagram:
Acetyl-CoA; Adenosine monophosphate; Adenosine triphosphate; Biotin; Carbon dioxide; Coenzyme A; Fatty Acids; L-Acetylcarnitine; L-Carnitine; Magnesium; Malonyl-CoA; Manganese; Pyrophosphate

References:
PMID 1607358, PMID 8584017, PMID 14702039, PMID 12189492, PMID 7892212

Pathway: Acylcarnitine 3-Oxononanoylcarnitine (SMP0123457, PW124913)